Organism: Sequoiadendron giganteum
Source: MapMan bin assignment (PLAZA 5.0)

Genes assigned to this bin (1):
- SEGI_24383

MapMan bin: Protein biosynthesis > organelle machinery > plastidial ribosome > small ribosomal subunit proteome > component psPSRP2
Identifier: 17.7.2.2.22
Parent bin: Protein biosynthesis > organelle machinery > plastidial ribosome > small ribosomal subunit proteome
